UDP-alpha-D-glucuronate biosynthesis in Stenotrophomonas koreensis

Class: Nucleotide-sugar biosynthesis. Proteins placed by automatic annotation (unreviewed entries).

Sub-pathway: UDP-alpha-D-glucuronate from UDP-alpha-D-glucose
Step 1 of 1: UDP-glucose 6-dehydrogenase (EC 1.1.1.22). Genes: ABB25_11025 (A0A0R0BHM5)
  UDP-alpha-D-glucose + 2 NAD(+) + H2O = UDP-alpha-D-glucuronate + 2 NADH + 3 H(+) [RHEA:23596]
